MapMan bin: Protein homeostasis > autophagy > phagophore expansion > ATG8-binding cargo receptor activities > cargo receptor protein (PUX7/8/9/13)
Species: Musa acuminata
Database: MapMan bin assignment (PLAZA 5.0)
Identifier: 19.3.3.1.4
Parent bin: Protein homeostasis > autophagy > phagophore expansion > ATG8-binding cargo receptor activities

Genes assigned to this bin (4):
Ma10_g08720, Ma01_g11190, Ma01_g08500, Ma11_g06750
